Organism: Gossypium gossypioides. Proteins placed by automatic annotation (unreviewed entries).

Sub-pathway: 2-dehydro-3-deoxy-D-gluconate from pectin
Step 1 of 5: pectinesterase (EC 3.1.1.11). Genes: Gogos_015978 (A0A7J9B6B3), Gogos_016021 (A0A7J9B6I4), Gogos_016189 (A0A7J9B6V9), Gogos_016674 (A0A7J9B8I3), Gogos_017465 (A0A7J9BAQ8), Gogos_017809 (A0A7J9BBV9), Gogos_019123 (A0A7J9BGI4), Gogos_019371 (A0A7J9BHA9), Gogos_019396 (A0A7J9BHD7), Gogos_010065 (A0A7J9BK03), Gogos_010875 (A0A7J9BML0), Gogos_011965 (A0A7J9BR19), Gogos_012461 (A0A7J9BSK2), Gogos_013375 (A0A7J9BVG7), Gogos_013682 (A0A7J9BWF8), Gogos_013901 (A0A7J9BWZ5), Gogos_014457 (A0A7J9BYL1), Gogos_014499 (A0A7J9BYW6), Gogos_014647 (A0A7J9BZC0), Gogos_014648 (A0A7J9BZD5), Gogos_015572 (A0A7J9C220), Gogos_015573 (A0A7J9C2B4), Gogos_015740 (A0A7J9C2T6), Gogos_006402 (A0A7J9C5R2), Gogos_006433 (A0A7J9C5R8), Gogos_006399 (A0A7J9C5W8), Gogos_006810 (A0A7J9C7G6), Gogos_006927 (A0A7J9C7V9), Gogos_007472 (A0A7J9C8U5), Gogos_008334 (A0A7J9CBC1), Gogos_008711 (A0A7J9CCA4), Gogos_008710 (A0A7J9CCI6), Gogos_004432 (A0A7J9CGE4), Gogos_004517 (A0A7J9CGS2), Gogos_002839 (A0A7J9CK68), Gogos_000861 (A0A7J9CTY7), Gogos_000847 (A0A7J9CUH6), Gogos_001353 (A0A7J9CW92), Gogos_019841 (A0A7J9D0D4), Gogos_022054 (A0A7J9D0N5), Gogos_019837 (A0A7J9D1I4), Gogos_021811 (A0A7J9D6V3)
  [(1->4)-alpha-D-galacturonosyl methyl ester](n) + n H2O = [(1->4)-alpha-D-galacturonosyl](n) + n methanol + n H(+) [RHEA:22380]

Not placed at a step:
Other members. Genes: Gogos_019355 (I1T4H2), Gogos_016261 (A0A7J9B7J6), Gogos_016880 (A0A7J9B8Z0), Gogos_017288 (A0A7J9BAE4), Gogos_017639 (A0A7J9BBD3), Gogos_018348 (A0A7J9BDQ0), Gogos_018641 (A0A7J9BEI4), Gogos_019124 (A0A7J9BGH4), Gogos_019371 (A0A7J9BH91), Gogos_019372 (A0A7J9BHA2), Gogos_019709 (A0A7J9BIA6), Gogos_010836 (A0A7J9BMF0), Gogos_010874 (A0A7J9BMI6), Gogos_012038 (A0A7J9BR90), Gogos_012308 (A0A7J9BS46), Gogos_012660 (A0A7J9BT53), Gogos_012718 (A0A7J9BTI7), Gogos_015388 (A0A7J9C1H3), Gogos_006432 (A0A7J9C5V5), Gogos_006547 (A0A7J9C639), Gogos_006773 (A0A7J9C6R9), Gogos_006811 (A0A7J9C6V4), Gogos_007111 (A0A7J9C7T0), Gogos_008334 (A0A7J9CB79), Gogos_009060 (A0A7J9CDF1), Gogos_009059 (A0A7J9CDM2), Gogos_009061 (A0A7J9CE29), Gogos_009556 (A0A7J9CEZ8), Gogos_009515 (A0A7J9CF14), Gogos_002623 (A0A7J9CJK0), Gogos_003850 (A0A7J9CN88), Gogos_000560 (A0A7J9CTH2), Gogos_001005 (A0A7J9CUE6), Gogos_021452 (A0A7J9CWZ8), Gogos_021453 (A0A7J9CXE8), Gogos_020815 (A0A7J9CXZ3), Gogos_021700 (A0A7J9CYL1), Gogos_020692 (A0A7J9D309), Gogos_020511 (A0A7J9D3K4), Gogos_020201 (A0A7J9D442), Gogos_000563 (A0A7J9D4Z4)

Pathway: pectin degradation (glycan metabolism) in Gossypium gossypioides.
